Organism: Serratia marcescens subsp. marcescens Db11
Category: Metabolite Pathway / Metabolic
Propagated by homology from SMP0002069

## Description
The degradation of propanoyl-CoA starts with propanoyl-CoA undergoing a decarboxylase reaction by reacting with hydrogen carbonate and ATP resulting in the release of a phosphate, an ADP, a hydrogen ion and an S-methylmalonyl-CoA. This compound in turn reacts through an epimerase reaction resulting in the release of a R-methylmalonyl-CoA. This compound in turn can undergo a reversible reaction through a methylmalonyl-CoA mutase resulting in the release of a succinyl-CoA. This compound can be converted back to R-methylmalonyl-CoA through a methylmalonyl-CoA mutase. Methylmalonyl-CoA can then be converted into propanoyl-CoA through a methylmalonyl CoA decarboxylase . This compound in turn reacts with a succinate through a propionyl-CoA succinate CoA transferase resulting in the release of a propanoate and a succinyl-CoA.

## Proteins
Citrate lyase alpha chain

## Genes in the diagram
SMDB11_0317, paaF, citF

## Compounds and other labels in the diagram
Adenosine diphosphate; Adenosine triphosphate; Adenosylcobalamin; Carbon dioxide; Hydrogen carbonate; Hydrogen Ion; Phosphate; Propionic acid; Propionyl-CoA; R-Methylmalonyl-CoA; S-Methylmalonyl-CoA; Succinic acid; Succinyl-CoA

Pathway: Propanoyl-CoA Degradation (SMP0479453, PW501442)